Lipid metabolism > fatty acid biosynthesis > acetyl-CoA generation
Actinidia chinensis, MapMan bin assignment (PLAZA 5.0)

Identifier: 5.1.2
Parent bin: Lipid metabolism > fatty acid biosynthesis
Child terms with annotated genes: Lipid metabolism > fatty acid biosynthesis > acetyl-CoA generation > plastidial pyruvate kinase (7); Lipid metabolism > fatty acid biosynthesis > acetyl-CoA generation > plastidial pyruvate dehydrogenase complex (10); Lipid metabolism > fatty acid biosynthesis > acetyl-CoA generation > plastidial acetyl-CoA synthetase (1); Lipid metabolism > fatty acid biosynthesis > acetyl-CoA generation > malonyl-CoA decarboxylase (1)

Lipid metabolism > fatty acid biosynthesis > acetyl-CoA generation > plastidial pyruvate kinase (7):
- Actinidia00351
- Actinidia08455
- Actinidia08609
- Actinidia09227
- Actinidia14823
- Actinidia31855
- Actinidia34176

Lipid metabolism > fatty acid biosynthesis > acetyl-CoA generation > plastidial pyruvate dehydrogenase complex (10):
- Actinidia02267
- Actinidia02582
- Actinidia04171
- Actinidia07704
- Actinidia16643
- Actinidia21516
- Actinidia22219
- Actinidia28086
- Actinidia35526
- Actinidia40359

Lipid metabolism > fatty acid biosynthesis > acetyl-CoA generation > plastidial acetyl-CoA synthetase (1):
- Actinidia19535

Lipid metabolism > fatty acid biosynthesis > acetyl-CoA generation > malonyl-CoA decarboxylase (1):
Actinidia11871
